# Protein homeostasis > protein quality control > ER Quality Control (ERQC) machinery > calnexin/calreticulin chaperone system > CNX-CRT cycle > ER luminal lectin chaperone (CRT)

Organism: Oryza sativa Japonica Group
Source: MapMan bin assignment (MapMan store resource 541)

Genes assigned to this bin (5):
- LOC4339262 (calreticulin-3)
- CRO1 (calreticulin-like)
- LOC9267167 (calreticulin-3)
- LOC4334675 (calreticulin-like)
- LOC4334509 (calreticulin-2)

Identifier: 19.1.1.1.1.2
Parent bin: Protein homeostasis > protein quality control > ER Quality Control (ERQC) machinery > calnexin/calreticulin chaperone system > CNX-CRT cycle
